Fructose and mannose metabolism - Gordonia amarae
KEGG pathway gam00051
Organism: Gordonia amarae (Prokaryotes > Bacteria > Actinomycetota > Gordonia)
Derived from the reference map by orthology, which does not show that the pathway is active here.
Only part of this genome's gene assignments is listed here.
Class: Metabolism > Carbohydrate metabolism

GDP-Man biosynthesis, Fru-6P => GDP-Man (module M01000, complete in this genome):
(1) D-Fructose 6-phosphate <=> D-Mannose 6-phosphate. D-Mannose 6-phosphate <=> D-Fructose 6-phosphate (R00772, EC 5.3.1.8). Catalysed by mannose-6-phosphate isomerase: manA (GII34_16000).
(2) D-Mannose 6-phosphate <=> D-Mannose 1-phosphate (R01818, EC 5.4.2.8). Catalysed by phosphomannomutase: GII34_11570.
(3) D-Mannose 1-phosphate => GDP-mannose. GTP + D-Mannose 1-phosphate <=> Diphosphate + GDP-mannose (R00885, EC 2.7.7.13). Catalysed by mannose-1-phosphate guanylyltransferase: GII34_08220.

Further reactions:
  GDP-mannose => GDP-4-dehydro-6-deoxy-D-mannose. GDP-mannose <=> GDP-4-dehydro-6-deoxy-D-mannose + H2O (R00888, EC 4.2.1.47). Catalysed by GDPmannose 4,6-dehydratase: GII34_04305, GII34_04310.
  D-Fructose => D-Fructose 6-phosphate. ATP + D-Fructose <=> ADP + D-Fructose 6-phosphate (R00760, EC 2.7.1.4). Catalysed by fructokinase: GII34_05960.
  D-Fructose 6-phosphate => D-Fructose 1,6-bisphosphate. ATP + D-Fructose 6-phosphate <=> ADP + D-Fructose 1,6-bisphosphate (R00756, EC 2.7.1.11). Catalysed by 6-phosphofructokinase 2: GII34_21755; ATP-dependent phosphofructokinase / diphosphate-dependent phosphofructokinase: GII34_15630.
  D-Fructose 1,6-bisphosphate => D-Fructose 6-phosphate. D-Fructose 1,6-bisphosphate + H2O <=> D-Fructose 6-phosphate + Orthophosphate (R00762, EC 3.1.3.11). Catalysed by fructose-1,6-bisphosphatase II: glpX (GII34_07205).
  D-Fructose 6-phosphate <=> D-Fructose 1,6-bisphosphate. Diphosphate + D-Fructose 6-phosphate <=> Orthophosphate + D-Fructose 1,6-bisphosphate (R00764, EC 2.7.1.90). Catalysed by ATP-dependent phosphofructokinase / diphosphate-dependent phosphofructokinase: GII34_15630.
  D-Fructose 1,6-bisphosphate <=> D-Glyceraldehyde 3-phosphate. D-Fructose 1,6-bisphosphate <=> Glycerone phosphate + D-Glyceraldehyde 3-phosphate (R01068, EC 4.1.2.13). Catalysed by fructose-bisphosphate aldolase, class II: fbaA (GII34_19230).
  D-Glyceraldehyde 3-phosphate <=> Glycerone phosphate (R01015, EC 5.3.1.1). Catalysed by triosephosphate isomerase (TIM): GII34_12450.
  D-Fructose 1-phosphate <=> Glycerone phosphate + D-Glyceraldehyde (R02568, EC 4.1.2.13). Catalysed by fructose-bisphosphate aldolase, class II: fbaA.
  D-Fructose 1-phosphate => D-Fructose 1,6-bisphosphate. ATP + D-Fructose 1-phosphate <=> ADP + D-Fructose 1,6-bisphosphate (R13203, EC 2.7.1.56). Catalysed by 1-phosphofructokinase: GII34_10290.
  D-Fructose => D-Fructose 1-phosphate. Protein N(pi)-phospho-L-histidine + D-Fructose <=> Protein histidine + D-Fructose 1-phosphate (R03232, EC 2.7.1.202). Catalysed by fructose PTS system EIIBC or EIIC component: GII34_10285.
  Fructan => D-Fructose. Fructan(n+1) + H2O <=> D-Fructose + Fructan(n) (R00879, EC 3.2.1.80). Catalysed by fructan beta-fructosidase: GII34_16280.
  L-Rhamnose <=> L-Rhamnulose (R02437, EC 5.3.1.14). Catalysed by L-rhamnose isomerase / sugar isomerase: rhaI (GII34_21985).
  L-Rhamnulose => L-Rhamnulose 1-phosphate. ATP + L-Rhamnulose <=> ADP + L-Rhamnulose 1-phosphate (R03014, EC 2.7.1.5). Catalysed by rhamnulokinase: GII34_21995.
  D-Sorbitol <=> D-Fructose. D-Sorbitol + NAD+ <=> D-Fructose + NADH + H+ (R00875, EC 1.1.1.14). Catalysed by L-iditol 2-dehydrogenase: GII34_13205.
  D-Allose 6-phosphate <=> D-Allulose 6-phosphate (R09030, EC 5.3.1.6). Catalysed by ribose 5-phosphate isomerase B: GII34_09330.
  Mannitol => D-Mannitol 1-phosphate. Protein N(pi)-phospho-L-histidine + Mannitol <=> Protein histidine + D-Mannitol 1-phosphate (R02704, EC 2.7.1.197). Catalysed by mannitol PTS system EIICBA or EIICB component: GII34_13200.

Modules complete in this genome:
  GDP-Man biosynthesis, Fru-6P => GDP-Man (M01000)
